Urea cycle in Pseudochrobactrum saccharolyticum

Class: Nitrogen metabolism. Proteins placed by automatic annotation (unreviewed entries).

Sub-pathway: L-ornithine and urea from L-arginine
Step 1 of 1: arginase (EC 3.5.3.1). Genes: HNQ68_001284 (A0A7W8AK69)
  L-arginine + H2O = urea + L-ornithine [RHEA:20569]
